A KEGG organism pathway
Organism: Teredinibacter turnerae (Prokaryotes > Bacteria > other Gammaproteobacteria > Teredinibacter)
Derived from the reference map by orthology, which does not show that the pathway is active here.

## Reaction sequence 1
(1) Phosphoenolpyruvate + CO2 => Oxaloacetate. Orthophosphate + Oxaloacetate <=> H2O + Phosphoenolpyruvate + CO2 (R00345, EC 4.1.1.31). Catalysed by phosphoenolpyruvate carboxylase: ppc (TERTU_0565).
(2) Oxaloacetate => (S)-Malate. (S)-Malate + NAD+ <=> Oxaloacetate + NADH + H+ (R00342, EC 1.1.1.37). Catalysed by malate dehydrogenase: TERTU_1732.

## Reaction sequence 2 (genes listed for only part of it)
(1) CO2 + D-Ribulose 1,5-bisphosphate => 3-Phospho-D-glycerate. Reaction R00024. No gene is listed for this step.
(2) 3-Phospho-D-glycerate => 3-Phospho-D-glyceroyl phosphate. ATP + 3-Phospho-D-glycerate <=> ADP + 3-Phospho-D-glyceroyl phosphate (R01512, EC 2.7.2.3). Catalysed by phosphoglycerate kinase: pgk (TERTU_3969).
(3) 3-Phospho-D-glyceroyl phosphate => D-Glyceraldehyde 3-phosphate. D-Glyceraldehyde 3-phosphate + Orthophosphate + NAD+ <=> 3-Phospho-D-glyceroyl phosphate + NADH + H+ (R01061, EC 1.2.1.12). Catalysed by glyceraldehyde 3-phosphate dehydrogenase (phosphorylating): gap (TERTU_2710).
(4) D-Glyceraldehyde 3-phosphate <=> Glycerone phosphate (R01015, EC 5.3.1.1). Catalysed by triosephosphate isomerase (TIM): tpiA (TERTU_3261).
(5) D-Glyceraldehyde 3-phosphate + Glycerone phosphate => D-Fructose 1,6-bisphosphate. D-Fructose 1,6-bisphosphate <=> Glycerone phosphate + D-Glyceraldehyde 3-phosphate (R01068, EC 4.1.2.13). Catalysed by fructose-bisphosphate aldolase, class II: fbaA (TERTU_0959).
(6) D-Fructose 1,6-bisphosphate => D-Fructose 6-phosphate. D-Fructose 1,6-bisphosphate + H2O <=> D-Fructose 6-phosphate + Orthophosphate (R00762, EC 3.1.3.11). Catalysed by fructose-1,6-bisphosphatase I: fbp (TERTU_2731).
(7) D-Fructose 6-phosphate + D-Glyceraldehyde 3-phosphate <=> D-Erythrose 4-phosphate + D-Xylulose 5-phosphate (R01067, EC 2.2.1.1). Catalysed by transketolase: tkt (TERTU_3970).
(8) D-Erythrose 4-phosphate + Glycerone phosphate => Sedoheptulose 1,7-bisphosphate. Sedoheptulose 1,7-bisphosphate <=> Glycerone phosphate + D-Erythrose 4-phosphate (R01829, EC 4.1.2.13). Catalysed by fructose-bisphosphate aldolase, class II: fbaA.
(9) From the product of step 7: D-Erythrose 4-phosphate + D-Fructose 6-phosphate => Sedoheptulose 7-phosphate + D-Glyceraldehyde 3-phosphate. Sedoheptulose 7-phosphate + D-Glyceraldehyde 3-phosphate <=> D-Erythrose 4-phosphate + D-Fructose 6-phosphate (R08575, EC 2.2.1.2). Catalysed by transaldolase: tal (TERTU_2586).
(10) From the product of step 8: Sedoheptulose 1,7-bisphosphate => Sedoheptulose 7-phosphate. Reaction R01845. No gene is listed for this step.
(11) Sedoheptulose 7-phosphate + D-Glyceraldehyde 3-phosphate <=> D-Ribose 5-phosphate + D-Xylulose 5-phosphate (R01641, EC 2.2.1.1). Catalysed by transketolase: tkt.
(12) D-Ribose 5-phosphate <=> D-Ribulose 5-phosphate (R01056, EC 5.3.1.6). Catalysed by ribose 5-phosphate isomerase A: rpiA (TERTU_0392).
(13) From the product of step 11: D-Xylulose 5-phosphate => D-Ribulose 5-phosphate. D-Ribulose 5-phosphate <=> D-Xylulose 5-phosphate (R01529, EC 5.1.3.1). Catalysed by ribulose-phosphate 3-epimerase: rpe (TERTU_3138).
(14) D-Ribulose 5-phosphate => D-Ribulose 1,5-bisphosphate. Reaction R01523. No gene is listed for this step.

## Further reactions
Oxaloacetate => Phosphoenolpyruvate. ATP + Oxaloacetate <=> ADP + Phosphoenolpyruvate + CO2 (R00341, EC 4.1.1.49). Catalysed by phosphoenolpyruvate carboxykinase (ATP): pckA (TERTU_1174).
(S)-Malate <=> Pyruvate + CO2. (S)-Malate + NADP+ <=> Pyruvate + CO2 + NADPH + H+ (R00216, EC 1.1.1.40). Catalysed by malate dehydrogenase (oxaloacetate-decarboxylating)(NADP+): TERTU_1358.

The pathway described above: Carbon fixation in photosynthetic organisms - Teredinibacter turnerae
KEGG pathway ttu00710
Class: Metabolism > Energy metabolism

## Modules complete in this genome
CAM (Crassulacean acid metabolism), dark (M00168)
